A KEGG organism pathway
Organism: Aggregatibacter segnis (Prokaryotes > Bacteria > other Gammaproteobacteria > Aggregatibacter)
Projected from a reference pathway through KEGG orthologs, so not all of it need apply to this organism.

## Interactions and regulation (reference wiring, genes placed by orthology)
- 4-Amino-5-hydroxymethyl-2-methylpyrimidine/N-Formyl-4-amino-5-aminomethyl-2-methylpyrimidine is linked to the complex of ssuB + ssuC + NCTC10977_00109 [thiY] (relation type not given).
- L-Arginine is linked to the complex of artP + artQ + artM_3 + artI_2 (relation type not given).
- Spermidine/Putrescine is linked to the complex of potA_1 + potB + ydcV + potD_1/potD_2 (relation type not given).
- Thiamine is linked to the complex of thiQ + NCTC10977_01732 [thiP] + thiB (relation type not given).
- Fe3+ is linked to the complex of fbpC2/potA_2/potA_3 + modB_1/cysW_1/cysW_2 + fbpA group (fbpA, NCTC10977_01525 [afuA], NCTC10977_01790 [afuA], NCTC10977_01838 [afuA], NCTC10977_01839 [afuA]) (relation type not given).
- Molybdate is linked to the complex of NCTC10977_00335 [modF] + cysA + modB_2 + modA (relation type not given).
- L-Cystine is linked to the complex of tcyC + tcyB + NCTC10977_00362 [tcyA] (relation type not given).
- Lipoprotein is linked to the complex of lolD_1 + lolE/lolC (relation type not given).
- Lipopolysaccharide is linked to the complex of lptB + lptG + lptF (relation type not given).
- Heme is linked to the complex of ccmA + ccmB + ccmC (relation type not given).
- D-Methionine is linked to the complex of metN + metI_1 + metQ (relation type not given).
- Fe(III)dicitrate is linked to the complex of yhfQ + fecC + yusV + fecD_1 (relation type not given).
- Phospholipid is linked to the complex of NCTC10977_00940 [mlaF] + mlaE + NCTC10977_00937 [mlaC] + mlaD + mlaB (relation type not given).
- Zinc cation is linked to the complex of znuC + znuB + znuA (relation type not given).
- Fe2+/Manganese is linked to the complex of NCTC10977_01115 [sitB] + mntB_1 + mntB_2 + NCTC10977_01116 [sitA] (relation type not given).
- Methyl beta-D-galactoside is linked to the complex of mglA + mglC + mglB (relation type not given).
- Cobalt ion is linked to the complex of NCTC10977_01769 [cbiQ] + NCTC10977_01770 [cbiM] + cbiO (relation type not given).
- Nickel is linked to the complex of NCTC10977_01769 [cbiQ] + NCTC10977_01770 [cbiM] + cbiO + NCTC10977_01772 [cbiK] (relation type not given).

## Genes
- cbiO (NCTC10977_01768): Cobalt import ATP-binding protein CbiO [K02006]
- NCTC10977_01770: cobalt transport protein CbiM [K02007]
- NCTC10977_01769: ABC-type cobalt transport system, permease component CbiQ and related transporters [K02008]
- fbpC2 (NCTC10977_00198): Fe(3+) ions import ATP-binding protein FbpC 2 [K02010; EC 7.2.2.7]
- potA_2 (NCTC10977_01523): Spermidine/putrescine import ATP-binding protein PotA [K02010; EC 7.2.2.7]
- potA_3 (NCTC10977_01841): Spermidine/putrescine import ATP-binding protein PotA [K02010; EC 7.2.2.7]
- modB_1 (NCTC10977_00197): Molybdenum transport system permease protein modB [K02011]
- cysW_1 (NCTC10977_01524): Sulfate transport system permease protein CysW [K02011]
- cysW_2 (NCTC10977_01840): Sulfate transport system permease protein CysW [K02011]
- fbpA (NCTC10977_00195): Major ferric iron-binding protein [K02012]
- NCTC10977_01525: 2-aminoethylphosphonate ABC transporter substrate-binding protein [K02012]
- NCTC10977_01790: 2-aminoethylphosphonate ABC transporter substrate-binding protein [K02012]
- NCTC10977_01838: 2-aminoethylphosphonate ABC transporter substrate-binding protein [K02012]
- NCTC10977_01839: 2-aminoethylphosphonate ABC transporter substrate-binding protein [K02012]
- cysA (NCTC10977_01564): Sulfate/thiosulfate import ATP-binding protein CysA [K02017; EC 7.3.2.5]
- modB_2 (NCTC10977_01565): Molybdenum transport system permease protein modB [K02018]
- modA (NCTC10977_01566): Molybdate-binding periplasmic protein precursor [K02020]
- thiQ (NCTC10977_01731): Thiamine import ATP-binding protein ThiQ [K02062; EC 7.6.2.15]
- NCTC10977_01732: thiamine transporter membrane protein [K02063]
- thiB (NCTC10977_01733): Thiamine-binding periplasmic protein precursor [K02064]
- NCTC10977_00940: Uncharacterized ABC transporter ATP-binding protein HI_1087 [K02065]
- mlaE (NCTC10977_00939): Probable phospholipid ABC transporter permease protein mlaE [K02066]
- mlaD (NCTC10977_00938): Probable phospholipid ABC transporter-binding protein mlaD [K02067]
- metN (NCTC10977_00587): Methionine import ATP-binding protein MetN [K02071]
- metI_1 (NCTC10977_00586): D-methionine transport system permease protein metI [K02072]
- metQ (NCTC10977_00585): 28 kDa outer membrane protein [K02073]
- ccmA (NCTC10977_00881): Cytochrome c biogenesis ATP-binding export protein CcmA [K02193; EC 7.6.2.5]
- ccmB (NCTC10977_00882): Cytochrome c-type biogenesis protein CcmB [K02194]
- ccmC (NCTC10977_00883): Cytochrome c-type biogenesis protein CcmC [K02195]
- ccmD (NCTC10977_00884): Cytochrome c-type biogenesis protein CcmD [K02196]
- NCTC10977_00362: Probable amino-acid ABC transporter-binding protein HI_1080 precursor [K02424]
- yddA_1 (NCTC10977_00767): CDS102 [K02471]
- yddA_2 (NCTC10977_01325): CDS102 [K02471]
- macB_1 (NCTC10977_01374): Macrolide export ATP-binding/permease protein MacB [K05685; EC 7.6.2.-]
- NCTC10977_00335: Uncharacterized ABC transporter ATP-binding protein HI_1470 [K05776]
- lptB (NCTC10977_00943): Lipopolysaccharide export system ATP-binding protein LptB [K06861; EC 7.5.2.5]
- lptF (NCTC10977_01760): Lipopolysaccharide export system permease protein lptF [K07091]
- mlaB (NCTC10977_00936): Probable phospholipid ABC transporter-binding protein mlaB [K07122]
- NCTC10977_00937: ABC transporter periplasmic binding protein MlaC [K07323]
- lolE (NCTC10977_01546): Lipoprotein-releasing system transmembrane protein lolE [K09808]
- lolC (NCTC10977_01548): Lipoprotein-releasing system transmembrane protein lolC [K09808]
- lolD_1 (NCTC10977_01547): Lipoprotein-releasing system ATP-binding protein LolD [K09810; EC 7.6.2.-]
- ftsX (NCTC10977_00218): Cell division protein FtsX [K09811]
- ftsE (NCTC10977_00219): Cell division ATP-binding protein FtsE [K09812]
- znuA (NCTC10977_01909): High-affinity zinc uptake system protein znuA precursor [K09815]
- znuB (NCTC10977_01757): High-affinity zinc uptake system membrane protein znuB [K09816]
- znuC (NCTC10977_01756): Zinc import ATP-binding protein ZnuC [K09817; EC 7.2.2.20]
- artI_2 (NCTC10977_00963): ABC transporter arginine-binding protein precursor [K09997]
- artM_3 (NCTC10977_00965): Arginine ABC transporter permease protein ArtM [K09998]
- artQ (NCTC10977_00964): Arginine ABC transporter permease protein ArtQ [K09999]
- artP (NCTC10977_00962): Arginine transport ATP-binding protein ArtP [K10000; EC 7.4.2.1]
- tcyB (NCTC10977_00363): L-cystine transport system permease protein tcyB [K10009]
- tcyC (NCTC10977_00364): L-cystine import ATP-binding protein TcyC [K10010; EC 7.4.2.1]
- NCTC10977_01772: Nickel uptake substrate-specific transmembrane region [K10094]
- mglB (NCTC10977_01034): D-galactose/D-glucose-binding protein [K10540]
- mglC (NCTC10977_01032): Galactoside transport system permease protein mglC [K10541]
- mglA (NCTC10977_01033): Galactose/methyl galactoside import ATP-binding protein MglA [K10542; EC 7.5.2.11]
- potD_1 (NCTC10977_00358): Spermidine/putrescine-binding periplasmic protein precursor [K11069]
- potD_2 (NCTC10977_01089): Spermidine/putrescine-binding periplasmic protein precursor [K11069]
- ydcV (NCTC10977_01090): Inner membrane ABC transporter permease protein ydcV [K11070]
- potB (NCTC10977_01091): Spermidine/putrescine transport system permease protein PotB [K11071]
- potA_1 (NCTC10977_01092): Spermidine/putrescine import ATP-binding protein PotA [K11072; EC 7.6.2.11]
- msbA_2 (NCTC10977_01305): Lipid A export ATP-binding/permease protein MsbA [K11085; EC 7.5.2.6]
- NCTC10977_01116: Uncharacterized periplasmic iron-binding protein HI_0362 precursor [K11604]
- mntB_2 (NCTC10977_01114): Manganese transport system membrane protein mntB [K11605]
- mntB_1 (NCTC10977_01113): Manganese transport system membrane protein mntB [K11606]
- NCTC10977_01115: Uncharacterized ABC transporter ATP-binding protein HI_1470 [K11607]
- lptG (NCTC10977_01759): Lipopolysaccharide export system permease protein lptG [K11720]
- NCTC10977_00923: Putative multidrug export ATP-binding/permease protein SAV1866 [K14698; EC 7.-.-.-]
- NCTC10977_00924: Putative multidrug export ATP-binding/permease protein SAV1866 [K14699; EC 7.-.-.-]
- NCTC10977_00109: Putative thiamine biosynthesis protein HI_0357 [K15598]
- ssuC (NCTC10977_00107): Putative aliphatic sulfonates transport permease protein ssuC [K15599]
- ssuB (NCTC10977_00106): Aliphatic sulfonates import ATP-binding protein SsuB [K15600]
- msbA_1 (NCTC10977_01215): Lipid A export ATP-binding/permease protein MsbA [K16012]
- cydD_2 (NCTC10977_01216): ATP-binding/permease protein CydD [K16013]
- NCTC10977_01771: Uncharacterised protein [K16915]
- NCTC10977_00655: Putative multidrug export ATP-binding/permease protein SAV1866 [K18893]
- dppA (NCTC10977_01182): Dipeptide-binding protein [K19226]
- sapB_2 (NCTC10977_01181): Peptide transport system permease protein sapB [K19227]
- sapC (NCTC10977_01180): Peptide transport system permease protein sapC [K19228]
- gsiA_2 (NCTC10977_01179): Glutathione import ATP-binding protein GsiA [K19229]
- gsiA_1 (NCTC10977_01178): Glutathione import ATP-binding protein GsiA [K19230]
- yhfQ (NCTC10977_01009): Putative ABC transporter substrate-binding lipoprotein yhfQ precursor [K23181]
- fecD_1 (NCTC10977_01007): Iron(III) dicitrate transport system permease protein fecD [K23182]
- fecC (NCTC10977_01008): Iron(III) dicitrate transport system permease protein fecC [K23183]
- yusV (NCTC10977_01006): Probable siderophore transport system ATP-binding protein YusV [K23184; EC 7.2.2.18]

This pathway is ABC transporters - Aggregatibacter segnis.
KEGG pathway aseg02010
Class: Environmental Information Processing > Membrane transport
